2508289.5 (emmamglass/ProbioticsAndWomensHealth): Exchange and demand reactions
Organism: Pandoraea commovens
43 reactions.

Boundary reactions, extracellular, both ways: L-Methionine; L-Tryptophan; Folate; Cl-; Ca2+; Pyridoxol; Phosphate; L-Tyrosine; Fe2+; L-Phenylalanine; Thiamin; Co2+; L-Valine; Citrate; Riboflavin; Na+; Mn2+; Mg; Citrulline; K+; BIOT; PAN; Oxaloacetate; L-Leucine; Adenosine; H+; H2O; L-Alanine; L-Arginine; L-Asparagine; L-Aspartate; L-Cysteine; L-Glutamine; L-Glutamate; Glycine; L-Histidine; L-Isoleucine; L-Lysine; L-Proline; L-Serine; L-Threonine; D-Glucose.
Boundary reactions, cytosol, leaves the system: Biomass.